Aco002673 targets (part 2 of 2)
Ananas comosus, PlantRegMap

Method: promoter scan with the factor's binding motif, no further support

Genes with the motif in their promoter, continued:
Aco013195, Aco013201, Aco013207, Aco013213, Aco013214, Aco013218, Aco013220, Aco013221, Aco013222, Aco013231, Aco013232, Aco013238, Aco013243, Aco013248, Aco013266, Aco013272, Aco013274, Aco013276, Aco013282, Aco013285, Aco013289, Aco013290, Aco013294, Aco013311, Aco013321,
Aco013323, Aco013338, Aco013341, Aco013343, Aco013349, Aco013360, Aco013361, Aco013368, Aco013369, Aco013371, Aco013372, Aco013374, Aco013379, Aco013381, Aco013383, Aco013391, Aco013393, Aco013397, Aco013402, Aco013412, Aco013418, Aco013419, Aco013421, Aco013422, Aco013433,
Aco013436, Aco013442, Aco013455, Aco013458, Aco013473, Aco013474, Aco013476, Aco013487, Aco013489, Aco013499, Aco013503, Aco013504, Aco013505, Aco013506, Aco013516, Aco013522, Aco013528, Aco013531, Aco013544, Aco013556, Aco013563, Aco013567, Aco013571, Aco013575, Aco013576,
Aco013586, Aco013587, Aco013589, Aco013590, Aco013593, Aco013594, Aco013596, Aco013607, Aco013609, Aco013615, Aco013616, Aco013624, Aco013629, Aco013633, Aco013645, Aco013652, Aco013667, Aco013668, Aco013675, Aco013676, Aco013679, Aco013687, Aco013690, Aco013694, Aco013699,
Aco013700, Aco013703, Aco013710, Aco013711, Aco013719, Aco013722, Aco013723, Aco013725, Aco013726, Aco013729, Aco013732, Aco013738, Aco013742, Aco013743, Aco013757, Aco013766, Aco013778, Aco013785, Aco013788, Aco013805, Aco013818, Aco013822, Aco013824, Aco013830, Aco013831,
Aco013837, Aco013838, Aco013842, Aco013845, Aco013851, Aco013852, Aco013857, Aco013861, Aco013862, Aco013863, Aco013868, Aco013870, Aco013871, Aco013873, Aco013876, Aco013879, Aco013886, Aco013889, Aco013892, Aco013895, Aco013904, Aco013909, Aco013943, Aco013946, Aco013947,
Aco013953, Aco013983, Aco013985, Aco013990, Aco014001, Aco014015, Aco014017, Aco014018, Aco014025, Aco014026, Aco014030, Aco014032, Aco014033, Aco014034, Aco014035, Aco014039, Aco014046, Aco014059, Aco014062, Aco014063, Aco014072, Aco014073, Aco014074, Aco014076, Aco014079,
Aco014083, Aco014086, Aco014099, Aco014101, Aco014108, Aco014109, Aco014110, Aco014120, Aco014124, Aco014127, Aco014130, Aco014139, Aco014153, Aco014154, Aco014157, Aco014169, Aco014170, Aco014179, Aco014191, Aco014192, Aco014197, Aco014198, Aco014199, Aco014203, Aco014205,
Aco014208, Aco014211, Aco014214, Aco014220, Aco014223, Aco014231, Aco014243, Aco014245, Aco014247, Aco014255, Aco014275, Aco014284, Aco014287, Aco014289, Aco014290, Aco014292, Aco014301, Aco014304, Aco014305, Aco014308, Aco014315, Aco014319, Aco014326, Aco014327, Aco014330,
Aco014331, Aco014335, Aco014339, Aco014340, Aco014343, Aco014347, Aco014357, Aco014360, Aco014365, Aco014366, Aco014382, Aco014384, Aco014390, Aco014398, Aco014410, Aco014415, Aco014423, Aco014425, Aco014431, Aco014436, Aco014447, Aco014461, Aco014478, Aco014488, Aco014489,
Aco014491, Aco014492, Aco014518, Aco014533, Aco014534, Aco014535, Aco014542, Aco014550, Aco014568, Aco014569, Aco014589, Aco014594, Aco014596, Aco014599, Aco014601, Aco014607, Aco014622, Aco014628, Aco014630, Aco014631, Aco014633, Aco014644, Aco014651, Aco014653, Aco014658,
Aco014661, Aco014662, Aco014665, Aco014667, Aco014682, Aco014687, Aco014688, Aco014695, Aco014697, Aco014699, Aco014701, Aco014708, Aco014711, Aco014713, Aco014725, Aco014730, Aco014731, Aco014736, Aco014739, Aco014740, Aco014751, Aco014754, Aco014756, Aco014763, Aco014778,
Aco014782, Aco014788, Aco014791, Aco014793, Aco014800, Aco014801, Aco014809, Aco014810, Aco014811, Aco014820, Aco014829, Aco014832, Aco014834, Aco014835, Aco014846, Aco014849, Aco014854, Aco014865, Aco014873, Aco014876, Aco014887, Aco014901, Aco014908, Aco014915, Aco014916,
Aco014917, Aco014926, Aco014930, Aco014933, Aco014937, Aco014938, Aco014942, Aco014945, Aco014947, Aco014973, Aco014976, Aco014980, Aco014981, Aco014982, Aco014987, Aco014988, Aco014998, Aco015002, Aco015006, Aco015012, Aco015019, Aco015027, Aco015030, Aco015040, Aco015049,
Aco015056, Aco015057, Aco015058, Aco015065, Aco015073, Aco015074, Aco015075, Aco015086, Aco015095, Aco015097, Aco015108, Aco015123, Aco015125, Aco015130, Aco015131, Aco015132, Aco015141, Aco015146, Aco015154, Aco015173, Aco015177, Aco015187, Aco015188, Aco015200, Aco015206,
Aco015208, Aco015219, Aco015229, Aco015230, Aco015244, Aco015248, Aco015254, Aco015266, Aco015272, Aco015280, Aco015281, Aco015296, Aco015297, Aco015318, Aco015330, Aco015338, Aco015341, Aco015343, Aco015350, Aco015361, Aco015362, Aco015369, Aco015370, Aco015372, Aco015373,
Aco015379, Aco015380, Aco015382, Aco015388, Aco015390, Aco015391, Aco015393, Aco015397, Aco015398, Aco015399, Aco015401, Aco015407, Aco015411, Aco015424, Aco015431, Aco015434, Aco015435, Aco015468, Aco015491, Aco015501, Aco015503, Aco015512, Aco015525, Aco015527, Aco015530,
Aco015534, Aco015537, Aco015538, Aco015544, Aco015547, Aco015554, Aco015562, Aco015564, Aco015566, Aco015576, Aco015577, Aco015580, Aco015594, Aco015600, Aco015604, Aco015605, Aco015608, Aco015614, Aco015615, Aco015616, Aco015619, Aco015626, Aco015629, Aco015633, Aco015641,
Aco015657, Aco015661, Aco015664, Aco015672, Aco015676, Aco015677, Aco015679, Aco015684, Aco015689, Aco015694, Aco015695, Aco015696, Aco015698, Aco015699, Aco015705, Aco015708, Aco015709, Aco015710, Aco015712, Aco015715, Aco015716, Aco015722, Aco015724, Aco015729, Aco015730,
Aco015733, Aco015734, Aco015735, Aco015738, Aco015740, Aco015742, Aco015750, Aco015751, Aco015764, Aco015768, Aco015769, Aco015777, Aco015782, Aco015791, Aco015793, Aco015803, Aco015816, Aco015832, Aco015833, Aco015840, Aco015841, Aco015843, Aco015844, Aco015852, Aco015853,
Aco015860, Aco015866, Aco015877, Aco015879, Aco015890, Aco015899, Aco015908, Aco015916, Aco015923, Aco015932, Aco015964, Aco015967, Aco015971, Aco015974, Aco015982, Aco015989, Aco016003, Aco016012, Aco016013, Aco016017, Aco016021, Aco016022, Aco016029, Aco016041, Aco016045,
Aco016055, Aco016058, Aco016059, Aco016061, Aco016064, Aco016065, Aco016069, Aco016070, Aco016071, Aco016073, Aco016074, Aco016078, Aco016083, Aco016087, Aco016103, Aco016106, Aco016115, Aco016133, Aco016134, Aco016136, Aco016137, Aco016139, Aco016140, Aco016142, Aco016148,
Aco016151, Aco016154, Aco016159, Aco016177, Aco016185, Aco016192, Aco016201, Aco016207, Aco016214, Aco016218, Aco016222, Aco016228, Aco016235, Aco016239, Aco016241, Aco016249, Aco016251, Aco016253, Aco016257, Aco016258, Aco016263, Aco016274, Aco016277, Aco016282, Aco016285,
Aco016287, Aco016312, Aco016315, Aco016317, Aco016331, Aco016332, Aco016346, Aco016347, Aco016350, Aco016353, Aco016357, Aco016360, Aco016361, Aco016373, Aco016376, Aco016381, Aco016382, Aco016387, Aco016394, Aco016399, Aco016404, Aco016411, Aco016413, Aco016414, Aco016420,
Aco016431, Aco016432, Aco016435, Aco016436, Aco016472, Aco016473, Aco016474, Aco016476, Aco016513, Aco016515, Aco016516, Aco016521, Aco016531, Aco016537, Aco016540, Aco016552, Aco016562, Aco016565, Aco016574, Aco016575, Aco016583, Aco016585, Aco016590, Aco016591, Aco016594,
Aco016595, Aco016597, Aco016603, Aco016606, Aco016611, Aco016623, Aco016639, Aco016643, Aco016653, Aco016662, Aco016669, Aco016672, Aco016673, Aco016678, Aco016679, Aco016683, Aco016685, Aco016702, Aco016708, Aco016711, Aco016725, Aco016728, Aco016742, Aco016755, Aco016761,
Aco016776, Aco016778, Aco016780, Aco016785, Aco016803, Aco016810, Aco016828, Aco016829, Aco016830, Aco016831, Aco016832, Aco016837, Aco016841, Aco016844, Aco016847, Aco016848, Aco016856, Aco016863, Aco016871, Aco016872, Aco016879, Aco016881, Aco016882, Aco016888, Aco016895,
Aco016896, Aco016899, Aco016902, Aco016919, Aco016924, Aco016925, Aco016945, Aco016947, Aco016956, Aco016961, Aco016963, Aco016969, Aco016991, Aco016992, Aco016993, Aco017010, Aco017014, Aco017018, Aco017022, Aco017024, Aco017025, Aco017026, Aco017032, Aco017036, Aco017044,
Aco017050, Aco017068, Aco017071, Aco017080, Aco017094, Aco017096, Aco017097, Aco017100, Aco017105, Aco017109, Aco017120, Aco017121, Aco017124, Aco017128, Aco017130, Aco017131, Aco017132, Aco017134, Aco017135, Aco017139, Aco017140, Aco017148, Aco017155, Aco017159, Aco017171,
Aco017175, Aco017186, Aco017198, Aco017204, Aco017207, Aco017232, Aco017238, Aco017244, Aco017247, Aco017249, Aco017253, Aco017265, Aco017274, Aco017276, Aco017285, Aco017286, Aco017294, Aco017306, Aco017326, Aco017328, Aco017332, Aco017335, Aco017336, Aco017338, Aco017341,
Aco017345, Aco017348, Aco017349, Aco017352, Aco017355, Aco017374, Aco017380, Aco017394, Aco017395, Aco017396, Aco017403, Aco017405, Aco017408, Aco017411, Aco017412, Aco017419, Aco017429, Aco017430, Aco017431, Aco017438, Aco017440, Aco017451, Aco017452, Aco017453, Aco017457,
Aco017458, Aco017459, Aco017460, Aco017462, Aco017474, Aco017479, Aco017482, Aco017488, Aco017489, Aco017491, Aco017493, Aco017501, Aco017502, Aco017504, Aco017510, Aco017512, Aco017516, Aco017519, Aco017522, Aco017523, Aco017530, Aco017533, Aco017534, Aco017537, Aco017545,
Aco017547, Aco017593, Aco017595, Aco017604, Aco017630, Aco017633, Aco017640, Aco017642, Aco017649, Aco017651, Aco017665, Aco017672, Aco017683, Aco017684, Aco017694, Aco017723, Aco017726, Aco017727, Aco017732, Aco017733, Aco017737, Aco017739, Aco017740, Aco017745, Aco017747,
Aco017748, Aco017753, Aco017754, Aco017761, Aco017780, Aco017788, Aco017792, Aco017798, Aco017803, Aco017805, Aco017807, Aco017808, Aco017810, Aco017811, Aco017817, Aco017818, Aco017828, Aco017830, Aco017836, Aco017847, Aco017848, Aco017858, Aco017867, Aco017873, Aco017874,
Aco017880, Aco017898, Aco017901, Aco017903, Aco017911, Aco017920, Aco017937, Aco017939, Aco017944, Aco017950, Aco017951, Aco017957, Aco017958, Aco017959, Aco017967, Aco017969, Aco017978, Aco017979, Aco017986, Aco017987, Aco017990, Aco017991, Aco017994, Aco017997, Aco018001,
Aco018016, Aco018023, Aco018026, Aco018029, Aco018031, Aco018038, Aco018043, Aco018049, Aco018058, Aco018059, Aco018063, Aco018065, Aco018069, Aco018070, Aco018079, Aco018081, Aco018082, Aco018085, Aco018092, Aco018101, Aco018106, Aco018115, Aco018118, Aco018128, Aco018139,
Aco018142, Aco018149, Aco018150, Aco018153, Aco018156, Aco018158, Aco018165, Aco018166, Aco018176, Aco018178, Aco018180, Aco018183, Aco018184, Aco018191, Aco018198, Aco018209, Aco018211, Aco018218, Aco018220, Aco018224, Aco018225, Aco018229, Aco018238, Aco018242, Aco018246,
Aco018250, Aco018257, Aco018266, Aco018284, Aco018287, Aco018288, Aco018310, Aco018320, Aco018327, Aco018344, Aco018346, Aco018357, Aco018358, Aco018365, Aco018373, Aco018380, Aco018382, Aco018392, Aco018403, Aco018414, Aco018415, Aco018417, Aco018425, Aco018433, Aco018435,
Aco018438, Aco018439, Aco018440, Aco018442, Aco018444, Aco018461, Aco018475, Aco018489, Aco018501, Aco018518, Aco018523, Aco018528, Aco018536, Aco018537, Aco018554, Aco018562, Aco018564, Aco018566, Aco018569, Aco018575, Aco018591, Aco018593, Aco018599, Aco018608, Aco018623,
Aco018632, Aco018638, Aco018639, Aco018648, Aco018665, Aco018672, Aco018678, Aco018697, Aco018706, Aco018714, Aco018718, Aco018721, Aco018729, Aco018734, Aco018754, Aco018756, Aco018776, Aco018782, Aco018785, Aco018795, Aco018810, Aco018812, Aco018813, Aco018814, Aco018816,
Aco018817, Aco018821, Aco018829, Aco018830, Aco018841, Aco018850, Aco018851, Aco018853, Aco018862, Aco018864, Aco018869, Aco018871, Aco018872, Aco018875, Aco018876, Aco018888, Aco018894, Aco018900, Aco018904, Aco018905, Aco018906, Aco018915, Aco018916, Aco018922, Aco018924,
Aco018953, Aco018954, Aco018955, Aco018959, Aco018962, Aco018980, Aco018989, Aco019012, Aco019014, Aco019019, Aco019024, Aco019045, Aco019056, Aco019060, Aco019064, Aco019067, Aco019072, Aco019074, Aco019076, Aco019093, Aco019103, Aco019105, Aco019112, Aco019116, Aco019118,
Aco019170, Aco019171, Aco019195, Aco019198, Aco019199, Aco019200, Aco019205, Aco019221, Aco019230, Aco019232, Aco019236, Aco019243, Aco019273, Aco019280, Aco019290, Aco019294, Aco019297, Aco019309, Aco019310, Aco019312, Aco019317, Aco019324, Aco019328, Aco019335, Aco019350,
Aco019360, Aco019363, Aco019364, Aco019368, Aco019369, Aco019370, Aco019377, Aco019381, Aco019382, Aco019383, Aco019387, Aco019395, Aco019397, Aco019401, Aco019411, Aco019413, Aco019421, Aco019422, Aco019435, Aco019456, Aco019458, Aco019462, Aco019467, Aco019469, Aco019479,
Aco019483, Aco019501, Aco019522, Aco019534, Aco019538, Aco019544, Aco019546, Aco019549, Aco019553, Aco019554, Aco019556, Aco019560, Aco019563, Aco019564, Aco019577, Aco019604, Aco019606, Aco019608, Aco019615, Aco019619, Aco019620, Aco019626, Aco019629, Aco019637, Aco019644,
Aco019651, Aco019660, Aco019682, Aco019685, Aco019686, Aco019689, Aco019690, Aco019697, Aco019698, Aco019702, Aco019703, Aco019720, Aco019733, Aco019745, Aco019769, Aco019772, Aco019778, Aco019788, Aco019792, Aco019793, Aco019816, Aco019818, Aco019821, Aco019824, Aco019827,
Aco019829, Aco019852, Aco019856, Aco019861, Aco019862, Aco019864, Aco019865, Aco019871, Aco019873, Aco019876, Aco019885, Aco019931, Aco019936, Aco019946, Aco019947, Aco019972, Aco019990, Aco019991, Aco019992, Aco020029, Aco020038, Aco020042, Aco020067, Aco020075, Aco020076,
Aco020092, Aco020100, Aco020101, Aco020104, Aco020108, Aco020115, Aco020120, Aco020121, Aco020127, Aco020137, Aco020138, Aco020151, Aco020157, Aco020178, Aco020181, Aco020211, Aco020224, Aco020226, Aco020227, Aco020262, Aco020270, Aco020271, Aco020273, Aco020279, Aco020290,
Aco020297, Aco020303, Aco020304, Aco020309, Aco020317, Aco020329, Aco020330, Aco020348, Aco020360, Aco020362, Aco020382, Aco020397, Aco020398, Aco020405, Aco020408, Aco020424, Aco020425, Aco020448, Aco020452, Aco020476, Aco020493, Aco020496, Aco020506, Aco020508, Aco020514,
Aco020522, Aco020527, Aco020534, Aco020535, Aco020547, Aco020556, Aco020569, Aco020586, Aco020588, Aco020601, Aco020611, Aco020616, Aco020617, Aco020618, Aco020627, Aco020630, Aco020631, Aco020654, Aco020655, Aco020656, Aco020670, Aco020680, Aco020681, Aco020728, Aco020736,
Aco020737, Aco020748, Aco020752, Aco020770, Aco020779, Aco020782, Aco020789, Aco020805, Aco020820, Aco020838, Aco020845, Aco020847, Aco020865, Aco020877, Aco020897, Aco020898, Aco020901, Aco020908, Aco020917, Aco020926, Aco020930, Aco020932, Aco020937, Aco020974, Aco020997,
Aco021015, Aco021031, Aco021040, Aco021043, Aco021050, Aco021064, Aco021068, Aco021099, Aco021100, Aco021101, Aco021106, Aco021109, Aco021112, Aco021114, Aco021124, Aco021128, Aco021129, Aco021130, Aco021135, Aco021160, Aco021172, Aco021189, Aco021210, Aco021215, Aco021231,
Aco021235, Aco021242, Aco021246, Aco021247, Aco021265, Aco021276, Aco021279, Aco021282, Aco021291, Aco021299, Aco021300, Aco021307, Aco021309, Aco021313, Aco021318, Aco021320, Aco021321, Aco021324, Aco021326, Aco021332, Aco021335, Aco021352, Aco021375, Aco021378, Aco021386,
Aco021389, Aco021390, Aco021395, Aco021403, Aco021407, Aco021413, Aco021417, Aco021422, Aco021443, Aco021444, Aco021449, Aco021450, Aco021470, Aco021473, Aco021484, Aco021485, Aco021486, Aco021493, Aco021508, Aco021511, Aco021514, Aco021515, Aco021518, Aco021520, Aco021523,
Aco021543, Aco021553, Aco021558, Aco021559, Aco021560, Aco021572, Aco021576, Aco021584, Aco021595, Aco021615, Aco021622, Aco021627, Aco021628, Aco021631, Aco021633, Aco021653, Aco021658, Aco021659, Aco021663, Aco021664, Aco021672, Aco021677, Aco021683, Aco021709, Aco021725,
Aco021748, Aco021749, Aco021752, Aco021758, Aco021762, Aco021767, Aco021774, Aco021781, Aco021801, Aco021806, Aco021810, Aco021814, Aco021818, Aco021828, Aco021832, Aco021839, Aco021848, Aco021866, Aco021874, Aco021884, Aco021908, Aco021915, Aco021926, Aco021927, Aco021975,
Aco021976, Aco021980, Aco021989, Aco022001, Aco022008, Aco022013, Aco022017, Aco022019, Aco022051, Aco022052, Aco022054, Aco022061, Aco022062, Aco022063, Aco022075, Aco022076, Aco022077, Aco022085, Aco022088, Aco022096, Aco022108, Aco022136, Aco022151, Aco022160, Aco022162,
Aco022164, Aco022166, Aco022179, Aco022192, Aco022198, Aco022220, Aco022221, Aco022245, Aco022247, Aco022261, Aco022276, Aco022283, Aco022286, Aco022288, Aco022290, Aco022303, Aco022305, Aco022325, Aco022326, Aco022328, Aco022363, Aco022393, Aco022394, Aco022397, Aco022454,
Aco022472, Aco022474, Aco022495, Aco022500, Aco022501, Aco022506, Aco022507, Aco022514, Aco022516, Aco022517, Aco022519, Aco022538, Aco022543, Aco022558, Aco022563, Aco022566, Aco022569, Aco022578, Aco022579, Aco022602, Aco022604, Aco022627, Aco022646, Aco022649, Aco022654,
Aco022668, Aco022681, Aco022690, Aco022694, Aco022696, Aco022701, Aco022707, Aco022709, Aco022722, Aco022738, Aco022747, Aco022750, Aco022755, Aco022759, Aco022767, Aco022770, Aco022777, Aco022795, Aco022823, Aco022847, Aco022861, Aco022863, Aco022864, Aco022869, Aco022877,
Aco022880, Aco022930, Aco022941, Aco022944, Aco022947, Aco022953, Aco022954, Aco022957, Aco022958, Aco022963, Aco022973, Aco022981, Aco023006, Aco023008, Aco023009, Aco023025, Aco023039, Aco023042, Aco023065, Aco023086, Aco023089, Aco023096, Aco023106, Aco023110, Aco023111,
Aco023119, Aco023128, Aco023132, Aco023133, Aco023141, Aco023158, Aco023165, Aco023183, Aco023184, Aco023195, Aco023196, Aco023207, Aco023214, Aco023222, Aco023228, Aco023241, Aco023244, Aco023259, Aco023264, Aco023272, Aco023275, Aco023288, Aco023289, Aco023300, Aco023348,
Aco023360, Aco023363, Aco023405, Aco023418, Aco023423, Aco023425, Aco023430, Aco023433, Aco023453, Aco023470, Aco023474, Aco023482, Aco023485, Aco023493, Aco023501, Aco023505, Aco023509, Aco023513, Aco023514, Aco023518, Aco023525, Aco023545, Aco023550, Aco023561, Aco023564,
Aco023565, Aco023567, Aco023568, Aco023574, Aco023598, Aco023599, Aco023600, Aco023640, Aco023654, Aco023683, Aco023685, Aco023695, Aco023702, Aco023741, Aco023748, Aco023778, Aco023780, Aco023785, Aco023794, Aco023813, Aco023824, Aco023853, Aco023854, Aco023859, Aco023861,
Aco023865, Aco023878, Aco023881, Aco023894, Aco023899, Aco023917, Aco023921, Aco023939, Aco023947, Aco023973, Aco023982, Aco023988, Aco023989, Aco023993, Aco024006, Aco024007, Aco024018, Aco024022, Aco024023, Aco024027, Aco024033, Aco024034, Aco024062, Aco024090, Aco024093,
Aco024097, Aco024108, Aco024109, Aco024112, Aco024128, Aco024138, Aco024139, Aco024143, Aco024148, Aco024151, Aco024154, Aco024157, Aco024160, Aco024190, Aco024205, Aco024206, Aco024207, Aco024221, Aco024230, Aco024242, Aco024244, Aco024250, Aco024251, Aco024252, Aco024257,
Aco024260, Aco024262, Aco024269, Aco024270, Aco024276, Aco024292, Aco024316, Aco024334, Aco024339, Aco024340, Aco024343, Aco024353, Aco024367, Aco024376, Aco024386, Aco024395, Aco024424, Aco024428, Aco024437, Aco024443, Aco024446, Aco024452, Aco024457, Aco024462, Aco024466,
Aco024481, Aco024528, Aco024530, Aco024544, Aco024555, Aco024565, Aco024567, Aco024571, Aco024586, Aco024595, Aco024613, Aco024636, Aco024638, Aco024651, Aco024663, Aco024667, Aco024670, Aco024672, Aco024684, Aco024687, Aco024697, Aco024702, Aco024703, Aco024704, Aco024722,
Aco024739, Aco024741, Aco024743, Aco024755, Aco024766, Aco024775, Aco024776, Aco024808, Aco024814, Aco024847, Aco024853, Aco024864, Aco024865, Aco024874, Aco024877, Aco024878, Aco024959, Aco024965, Aco024995, Aco024996, Aco025004, Aco025045, Aco025048, Aco025055, Aco025078,
Aco025081, Aco025087, Aco025088, Aco025116, Aco025121, Aco025131, Aco025133, Aco025142, Aco025155, Aco025157, Aco025165, Aco025166, Aco025193, Aco025195, Aco025197, Aco025221, Aco025232, Aco025247, Aco025248, Aco025251, Aco025262, Aco025302, Aco025313, Aco025339, Aco025377,
Aco025392, Aco025401, Aco025405, Aco025407, Aco025422, Aco025441, Aco025462, Aco025467, Aco025505, Aco025515, Aco025554, Aco025555, Aco025561, Aco025569, Aco025575, Aco025579, Aco025600, Aco025610, Aco025619, Aco025625, Aco025667, Aco025692, Aco025694, Aco025701, Aco025720,
Aco025723, Aco025729, Aco025746, Aco025755, Aco025780, Aco025784, Aco025799, Aco025805, Aco025806, Aco025814, Aco025819, Aco025834, Aco025845, Aco025864, Aco025869, Aco025872, Aco025874, Aco025878, Aco025893, Aco025907, Aco025910, Aco025911, Aco025929, Aco025931, Aco025974,
Aco026011, Aco026016, Aco026017, Aco026019, Aco026020, Aco026058, Aco026063, Aco026101, Aco026103, Aco026107, Aco026138, Aco026161, Aco026163, Aco026164, Aco026167, Aco026187, Aco026193, Aco026200, Aco026211, Aco026217, Aco026223, Aco026226, Aco026232, Aco026249, Aco026261,
Aco026303, Aco026304, Aco026310, Aco026312, Aco026346, Aco026353, Aco026367, Aco026408, Aco026420, Aco026422, Aco026433, Aco026441, Aco026447, Aco026448, Aco026493, Aco026494, Aco026496, Aco026497, Aco026504, Aco026515, Aco026527, Aco026529, Aco026531, Aco026534, Aco026541,
Aco026549, Aco026573, Aco026579, Aco026583, Aco026585, Aco026592, Aco026620, Aco026621, Aco026628, Aco026629, Aco026630, Aco026644, Aco026657, Aco026661, Aco026667, Aco026691, Aco026709, Aco026719, Aco026720, Aco026733, Aco026736, Aco026737, Aco026774, Aco026785, Aco026798,
Aco026799, Aco026820, Aco026840, Aco026861, Aco026862, Aco026868, Aco026872, Aco026873, Aco026881, Aco026886, Aco026888, Aco026899, Aco026904, Aco026919, Aco026928, Aco026951, Aco026956, Aco026959, Aco026962, Aco026964, Aco026980, Aco026994, Aco026997, Aco027005, Aco027011,
Aco027022, Aco027040, Aco027043, Aco027061, Aco027065, Aco027067, Aco027069, Aco027086, Aco027087, Aco027089, Aco027102, Aco027115, Aco027120, Aco027128, Aco027137, Aco027141, Aco027156, Aco027165, Aco027168, Aco027170, Aco027182, Aco027186, Aco027249, Aco027259, Aco027261,
Aco027270, Aco027278, Aco027283, Aco027284, Aco027340, Aco027351, Aco027356, Aco027370, Aco027378, Aco027393, Aco027399, Aco027402, Aco027421, Aco027422, Aco027425, Aco027437, Aco027440, Aco027453, Aco027466, Aco027471, Aco027491, Aco027504, Aco027509, Aco027559, Aco027570,
Aco027571, Aco027578, Aco027583, Aco027611, Aco027652, Aco027662, Aco027680, Aco027681, Aco027694, Aco027707, Aco027716, Aco027719, Aco027725, Aco027747, Aco027760, Aco027763, Aco027766, Aco027768, Aco027797, Aco027807, Aco027810, Aco027827, Aco027842, Aco027862, Aco027869,
Aco027877, Aco027890, Aco027891, Aco027892, Aco027897, Aco027901, Aco027904, Aco027927, Aco027949, Aco027959, Aco027964, Aco027974, Aco027975, Aco027981, Aco027982, Aco027994, Aco028000, Aco028001, Aco028003, Aco028005, Aco028023, Aco028032, Aco028038, Aco028047, Aco028070,
Aco028084, Aco028116, Aco028125, Aco028135, Aco028158, Aco028220, Aco028222, Aco028243, Aco028249, Aco028264, Aco028308, Aco028327, Aco028328, Aco028329, Aco028330, Aco028336, Aco028341, Aco028348, Aco028353, Aco028372, Aco028386, Aco028387, Aco028413, Aco028434, Aco028477,
Aco028480, Aco028484, Aco028513, Aco028540, Aco028549, Aco028554, Aco028555, Aco028557, Aco028570, Aco028578, Aco028593, Aco028602, Aco028616, Aco028653, Aco028667, Aco028691, Aco028694, Aco028697, Aco028720, Aco028721, Aco028722, Aco028759, Aco028762, Aco028779, Aco028780,
Aco028782, Aco028790, Aco028838, Aco028850, Aco028855, Aco028858, Aco028871, Aco028880, Aco028887, Aco028888, Aco028893, Aco028897, Aco028905, Aco028933, Aco028952, Aco028967, Aco029015, Aco029025, Aco029039, Aco029041, Aco029046, Aco029050, Aco029087, Aco029094, Aco029097,
Aco029101, Aco029105, Aco029109, Aco029114, Aco029116, Aco029133, Aco029136, Aco029138, Aco029147, Aco029150, Aco029152, Aco029163, Aco029164, Aco029172, Aco029175, Aco029182, Aco029183, Aco029190, Aco029197, Aco029230, Aco029258, Aco029259, Aco029260, Aco029301, Aco029305,
Aco029318, Aco029329, Aco029342, Aco029356, Aco029370, Aco029371, Aco029378, Aco029394, Aco029430, Aco029438, Aco029451, Aco029480, Aco029484, Aco029508, Aco029516, Aco029518, Aco029519, Aco029520, Aco029534, Aco029550, Aco029551, Aco029563, Aco029567, Aco029575, Aco029586,
Aco029616, Aco029619, Aco029620, Aco029622, Aco029634, Aco029639, Aco029648, Aco029654, Aco029667, Aco029671, Aco029677, Aco029683, Aco029684, Aco029698, Aco029699, Aco029700, Aco029727, Aco029730, Aco029731, Aco029732, Aco029733, Aco029737, Aco029751, Aco029762, Aco029763,
Aco029767, Aco029768, Aco029792, Aco029821, Aco029830, Aco029831, Aco029832, Aco029834, Aco029836, Aco029848, Aco029854, Aco029855, Aco029859, Aco029864, Aco029882, Aco029894, Aco029918, Aco029929, Aco029935, Aco029937, Aco029942, Aco029957, Aco029959, Aco029961, Aco029962,
Aco029980, Aco029987, Aco030001, Aco030002, Aco030012, Aco030013, Aco030014, Aco030021, Aco030035, Aco030049, Aco030055, Aco030079, Aco030083, Aco030104, Aco030107, Aco030122, Aco030146, Aco030160, Aco030200, Aco030223, Aco030235, Aco030249, Aco030259, Aco030260, Aco030268,
Aco030273, Aco030282, Aco030283, Aco030284, Aco030319, Aco030321, Aco030323, Aco030335, Aco030341, Aco030344, Aco030345, Aco030365, Aco030368, Aco030380, Aco030395, Aco030397, Aco030411, Aco030414, Aco030448, Aco030455, Aco030466, Aco030479, Aco030480, Aco030481, Aco030492,
Aco030498, Aco030499, Aco030501, Aco030503, Aco030511, Aco030515, Aco030517, Aco030527, Aco030537, Aco030571, Aco030593, Aco030596, Aco030608, Aco030617, Aco030618, Aco030626, Aco030668, Aco030674, Aco030687, Aco030697, Aco030705, Aco030709, Aco030715, Aco030719, Aco030721,
Aco030740, Aco030755, Aco030776, Aco030777, Aco030784, Aco030792, Aco030793, Aco030795, Aco030809, Aco030814, Aco030822, Aco030834, Aco030836, Aco030845, Aco030848, Aco030850, Aco030851, Aco030857, Aco030858, Aco030863, Aco030865, Aco030867, Aco030868, Aco030876, Aco030894,
Aco030898, Aco030915, Aco030947, Aco030954, Aco030955, Aco030990, Aco031021, Aco031048, Aco031094, Aco031100, Aco031118, Aco031135, Aco031170, Aco031179, Aco031205, Aco031221, Aco031244, Aco031253, Aco031261, Aco031267, Aco031277, Aco031278, Aco031302, Aco031315, Aco031325,
Aco031327, Aco031329, Aco031374, Aco031378, Aco031379, Aco031384, Aco031389, Aco031406, Aco031419, Aco031427, Aco031428, Aco031450, Aco031460, Aco031466, Aco031488, Aco031490, Aco031519, Aco031521, Aco031530, Aco031545, Aco031565, Aco031594, Aco031598, Aco031608, Aco031627,
Aco031635, Aco031657, Aco031666, Aco031678, Aco031682, Aco031686, Aco031719, Aco031726, Aco031727, Aco031730, Aco031732, Aco031750, Aco031759, Aco031760, Aco031762, Aco031765, Aco031777, Aco031788, Aco031808, Aco031809, Aco031812, Aco031813, Aco031816, Aco031820, Aco031822,
Aco031823, Aco031835, Aco031839, Aco031841, Aco031845, Aco031853, Aco031856, Aco031862, Aco031864, Aco031871, Aco031875, Aco031876, Aco031880, Aco031882, Aco031883, Aco031889, Aco031892, Aco031893
